Organism: Spirodela polyrhiza
Source: MapMan bin assignment (MapMan store resource 545)

HECT-type (8):
spipo23g0031800, spipo0g0060100, spipo3g0077000, spipo17g0029100, spipo10g0026600, spipo1g0067600, spipo9g0001500, spipo10g0036100

U-Box (30):
spipo0g0172000 spipo10g0040300 spipo10g0044900 spipo12g0009100 spipo12g0013100 spipo12g0061700 spipo13g0006600 spipo14g0030000 spipo15g0031900 spipo15g0036700 spipo17g0016000 spipo17g0049800 spipo1g0026600 spipo22g0031700 spipo23g0020200 spipo24g0001600 spipo25g0005900 spipo2g0018400 spipo2g0112500 spipo3g0055600 spipo3g0110900 spipo4g0046700 spipo4g0082200 spipo4g0108800 spipo5g0062200
spipo6g0071200 spipo7g0037900 spipo7g0051600 spipo8g0052700 spipo9g0038700

RING-domain (116):
spipo20g0021900, spipo25g0015800, spipo6g0071300, spipo17g0002700, spipo17g0016900, spipo20g0016900, spipo22g0038400, spipo3g0035200, spipo0g0174200, spipo1g0036600, spipo16g0056300, spipo17g0016700, spipo6g0039500, spipo18g0036700, spipo28g0014700, spipo6g0001600, spipo19g0010000, spipo20g0036300, spipo3g0025200, spipo17g0001400, spipo4g0075000, spipo16g0055900, spipo8g0050500, spipo6g0033100, spipo0g0129200,
spipo14g0048000, spipo2g0073400, spipo3g0020300, spipo23g0034800, spipo15g0017700, spipo8g0024000, spipo15g0036400, spipo5g0020600, spipo14g0024000, spipo26g0022400, spipo16g0034500, spipo5g0004600, spipo0g0151900, spipo22g0004700, spipo8g0043700, spipo0g0116000, spipo16g0034900, spipo4g0089500, spipo23g0014700, spipo6g0036200, spipo6g0038400, spipo2g0037300, spipo12g0051400, spipo9g0026800, spipo14g0027000,
spipo7g0019700, spipo4g0099800, spipo2g0029200, spipo0g0155200, spipo18g0025400, spipo0g0076900, spipo1g0053500, spipo0g0175100, spipo3g0014500, spipo3g0029900, spipo16g0052100, spipo25g0009600, spipo22g0021600, spipo9g0018300, spipo2g0000900, spipo21g0008800, spipo10g0042300, spipo11g0019400, spipo12g0051600, spipo1g0062000, spipo29g0011500, spipo1g0070500, spipo16g0020400, spipo15g0044300, spipo15g0018000,
spipo1g0099600, spipo0g0180400, spipo12g0051000, spipo10g0049700, spipo10g0049800, spipo5g0013400, spipo6g0030600, spipo16g0052000, spipo19g0028900, spipo13g0038100, spipo17g0027500, spipo14g0017200, spipo18g0029600, spipo0g0123200, spipo16g0012100, spipo10g0044400, spipo26g0001000, spipo16g0052200, spipo2g0115900, spipo23g0019900, spipo1g0037800, spipo2g0037700, spipo6g0004900, spipo10g0050600, spipo13g0007400,
spipo1g0018600, spipo2g0035600, spipo6g0042200, spipo7g0064800, spipo5g0071600, spipo0g0052700, spipo31g0002500, spipo4g0040100, spipo0g0168000, spipo16g0031900, spipo31g0003500, spipo0g0039900, spipo28g0020300, spipo11g0015800, spipo12g0057200, spipo6g0073100

RBR-type (7):
spipo29g0019300, spipo2g0045800, spipo5g0065700, spipo7g0052600, spipo9g0027200, spipo9g0053000, spipo9g0053100

MapMan bin: Protein homeostasis > ubiquitin-proteasome system > ubiquitin-fold protein conjugation > ubiquitin conjugation (ubiquitylation) > ubiquitin-ligase E3 activities
Identifier: 19.2.2.1.4
Parent bin: Protein homeostasis > ubiquitin-proteasome system > ubiquitin-fold protein conjugation > ubiquitin conjugation (ubiquitylation)
Child terms with annotated genes: Protein homeostasis > ubiquitin-proteasome system > ubiquitin-fold protein conjugation > ubiquitin conjugation (ubiquitylation) > ubiquitin-ligase E3 activities > HECT-type E3 ligase activities (8); Protein homeostasis > ubiquitin-proteasome system > ubiquitin-fold protein conjugation > ubiquitin conjugation (ubiquitylation) > ubiquitin-ligase E3 activities > U-Box E3 ligase activities (30); Protein homeostasis > ubiquitin-proteasome system > ubiquitin-fold protein conjugation > ubiquitin conjugation (ubiquitylation) > ubiquitin-ligase E3 activities > RING-domain E3 ligase activities (116); Protein homeostasis > ubiquitin-proteasome system > ubiquitin-fold protein conjugation > ubiquitin conjugation (ubiquitylation) > ubiquitin-ligase E3 activities > RBR-type E3 ligase activities (7)
